Multi-process regulation > Programmed Cell Death (PCD) system > PCD regulatory factor (PDCD5)
Allium sativum, MapMan bin assignment (PLAZA 5.0)

Identifier: 27.2.8
Parent bin: Multi-process regulation > Programmed Cell Death (PCD) system

Genes assigned to this bin (2):
- Asa4G03909
- Asa6G06212
